Pathway: Propanoate metabolism - Thermomicrobium roseum
KEGG pathway tro00640
Organism: Thermomicrobium roseum (Prokaryotes > Bacteria > Thermomicrobiota > Thermomicrobium)
The steps and any description are KEGG's general ones. This genome's genes are matched to them by orthology.
Only part of this genome's gene assignments is listed here.
Class: Metabolism > Carbohydrate metabolism

## Propanoyl-CoA metabolism, propanoyl-CoA => succinyl-CoA (module M00741, partly present)
1) Propanoyl-CoA => (S)-Methylmalonyl-CoA. Reaction R01859.
2) (S)-Methylmalonyl-CoA <=> (R)-Methylmalonyl-CoA. (R)-Methylmalonyl-CoA <=> (S)-Methylmalonyl-CoA (R02765, EC 5.1.99.1). Catalysed by methylmalonyl-CoA/ethylmalonyl-CoA epimerase: trd_1923.
3) (R)-Methylmalonyl-CoA <=> Succinyl-CoA (R00833, EC 5.4.99.2). Catalysed by methylmalonyl-CoA mutase, N-terminal domain: trd_1560; methylmalonyl-CoA mutase, C-terminal domain: trd_0804.

## Further reactions
2-Methylcitrate => (Z)-But-2-ene-1,2,3-tricarboxylate. 2-Methylcitrate <=> (Z)-But-2-ene-1,2,3-tricarboxylate + H2O (R04424, EC 4.2.1.79). Catalysed by 2-methylcitrate dehydratase: prpD (trd_A0176).
(Z)-But-2-ene-1,2,3-tricarboxylate <=> (2S,3R)-3-Hydroxybutane-1,2,3-tricarboxylate. (2S,3R)-3-Hydroxybutane-1,2,3-tricarboxylate <=> (Z)-But-2-ene-1,2,3-tricarboxylate + H2O (R04425, EC 4.2.1.99). Catalysed by aconitate hydratase A / 2-methylisocitrate dehydratase: acnA (trd_A0562).
(2S,3R)-3-Hydroxybutane-1,2,3-tricarboxylate <=> Succinate. (2S,3R)-3-Hydroxybutane-1,2,3-tricarboxylate <=> Pyruvate + Succinate (R00409, EC 4.1.3.30). Catalysed by isocitrate/methylisocitrate lyase: trd_0496; methylisocitrate lyase: prpB (trd_A0177).
Propanoyl-CoA <=> Propionyladenylate. Propionyladenylate + CoA <=> AMP + Propanoyl-CoA (R00926, EC 6.2.1.1). Catalysed by acetyl-CoA synthetase: acsA (trd_0711), trd_1117, trd_1139.
Propionyladenylate <=> Propanoate. ATP + Propanoate <=> Diphosphate + Propionyladenylate (R01354, EC 6.2.1.1). Catalysed by acetyl-CoA synthetase: acsA, trd_1117, trd_1139.
Propanoate <=> Propanoyl-CoA. ATP + Propanoate + CoA <=> ADP + Orthophosphate + Propanoyl-CoA (R00920, EC 6.2.1.13). Catalysed by acetate---CoA ligase (ADP-forming): trd_0117.
Enzyme N6-(dihydrolipoyl)lysine => Enzyme N6-(lipoyl)lysine. Enzyme N6-(dihydrolipoyl)lysine + NAD+ <=> Enzyme N6-(lipoyl)lysine + NADH + H+ (R07618, EC 1.8.1.4). Catalysed by dihydrolipoyl dehydrogenase: lpdA (trd_A0486).
beta-Alanine <=> 3-Oxopropanoate. beta-Alanine + 2-Oxoglutarate <=> 3-Oxopropanoate + L-Glutamate (R00908, EC 2.6.1.19). Catalysed by 4-aminobutyrate aminotransferase: trd_1458; 4-aminobutyrate aminotransferase / (S)-3-amino-2-methylpropionate transaminase / 5-aminovalerate transaminase: trd_A0362.
Acetyl-CoA => Malonyl-CoA. ATP + Acetyl-CoA + HCO3- <=> ADP + Orthophosphate + Malonyl-CoA (R00742, EC 6.4.1.2). Catalysed by acetyl-CoA carboxylase, biotin carboxylase subunit: accC (trd_1620), accC (trd_A0778); acetyl-CoA carboxylase carboxyl transferase subunit alpha: accA (trd_1261); acetyl-CoA carboxylase carboxyl transferase subunit beta: accD (trd_1260); acetyl-CoA carboxylase biotin carboxyl carrier protein: accB (trd_1682), accB (trd_1699), trd_A0771.
Succinate <=> Succinyl-CoA. ATP + Succinate + CoA <=> ADP + Orthophosphate + Succinyl-CoA (R00405, EC 6.2.1.5). Catalysed by succinyl-CoA synthetase alpha subunit: trd_1803.
